NAD biosynthesis in Streptomyces griseus sub griseus NBRC 13350

Genome GCF_000010605.1 (Actinomycetota); 9 of 9 orthologous groups present.

- NadB, Aspartate oxidase (COG0029; EC 1.4.3.16): SGR_RS20400 (WP_012380364.1, 564 aa)
  L-aspartate + O2 = iminosuccinate + H2O2
- NadA, Quinolinate synthase (COG0379; EC 2.5.1.72): SGR_RS26660 (WP_012381261.1, 395 aa)
  iminosuccinate + dihydroxyacetone phosphate = quinolinate + phosphate + 2 H2O + H(+)
- NadC, Nicotinate-nucleotide pyrophosphorylase (COG0157; EC 2.4.2.19): SGR_RS20405 (WP_012380365.1, 341 aa)
  nicotinate beta-D-ribonucleotide + CO2 + diphosphate = quinolinate + 5-phospho-alpha-D-ribose 1-diphosphate + 2 H(+)
- PncB, Nicotinate phosphoribosyltransferase (COG1488; EC 6.3.4.21): SGR_RS22990 (WP_012380741.1, 442 aa)
  5-phospho-alpha-D-ribose 1-diphosphate + nicotinate + ATP + H2O = nicotinate beta-D-ribonucleotide + ADP + phosphate + diphosphate
- NadD, Nicotinate mononucleotide adenylyltransferase (COG1057; EC 2.7.7.18): SGR_RS24750 (WP_012381000.1, 205 aa)
  nicotinate beta-D-ribonucleotide + ATP + H(+) = deamido-NAD(+) + diphosphate
- NadE, NAD+ synthase (COG0171; EC 6.3.1.5): SGR_RS26225 (WP_003969530.1, 584 aa)
  deamido-NAD(+) + NH4(+) + ATP = AMP + diphosphate + NAD(+) + H(+)
- NadR, Nicotinamide mononucleotide adenylyltransferase (COG1056; EC 2.7.7.1): SGR_RS28590 (WP_012381495.1, 359 aa)
  beta-nicotinamide D-ribonucleotide + ATP + H(+) = diphosphate + NAD(+)
- PncC, Nicotinamide mononucleotide deamidase (COG1546; EC 3.5.1.42): SGR_RS08640 (WP_003965838.1, 169 aa)
  beta-nicotinamide D-ribonucleotide + H2O = nicotinate beta-D-ribonucleotide + NH4(+)
- NadR3, Ribosylnicotinamide kinase (COG3172; EC 2.7.1.22): SGR_RS28590 (WP_012381495.1, 359 aa)
  beta-nicotinamide D-riboside + ATP = beta-nicotinamide D-ribonucleotide + ADP + H(+)
